# One carbon pool by folate - Ancylobacter pratisalsi
KEGG pathway apra00670
Organism: Ancylobacter pratisalsi (Prokaryotes > Bacteria > Alphaproteobacteria > Ancylobacter)
Genes are placed on KEGG's reference pathway by orthology. The organism may not use every step.
Class: Metabolism > Metabolism of cofactors and vitamins

C1-unit interconversion, prokaryotes (module M00140, complete in this genome):
1) Tetrahydrofolate <=> 5,10-Methylenetetrahydrofolate. 5,10-Methylenetetrahydrofolate + Glycine + H2O <=> Tetrahydrofolate + L-Serine (R00945, EC 2.1.2.1). Catalysed by glycine hydroxymethyltransferase: G3A50_07840, G3A50_20860.
2) 5,10-Methylenetetrahydrofolate <=> 5,10-Methenyltetrahydrofolate. 5,10-Methylenetetrahydrofolate + NADP+ <=> 5,10-Methenyltetrahydrofolate + NADPH (R01220, EC 1.5.1.5). Catalysed by methylenetetrahydrofolate dehydrogenase (NADP+) / methenyltetrahydrofolate cyclohydrolase: folD (G3A50_15320).
3) 5,10-Methenyltetrahydrofolate <=> 10-Formyltetrahydrofolate. 5,10-Methenyltetrahydrofolate + H2O <=> 10-Formyltetrahydrofolate + H+ (R01655, EC 3.5.4.9). Catalysed by methylenetetrahydrofolate dehydrogenase (NADP+) / methenyltetrahydrofolate cyclohydrolase: folD.
4) 10-Formyltetrahydrofolate <=> Tetrahydrofolate. Tetrahydrofolate + Formate + ATP <=> ADP + Orthophosphate + 10-Formyltetrahydrofolate (R00943, EC 6.3.4.3). Catalysed by formate--tetrahydrofolate ligase: G3A50_18940.

Betaine biosynthesis, choline => betaine (module M00555, complete in this genome):
1) Choline => Betaine aldehyde. Choline + Acceptor <=> Betaine aldehyde + Reduced acceptor (R01025, EC 1.1.99.1). Catalysed by choline dehydrogenase: betA (G3A50_06280).
2) Betaine aldehyde => Betaine. Betaine aldehyde + NAD+ + H2O <=> Betaine + NADH + 2 H+ (R02565, EC 1.2.1.8). Catalysed by betaine-aldehyde dehydrogenase: betB (G3A50_06285). Alternatively: Betaine aldehyde + NADP+ + H2O <=> Betaine + NADPH + 2 H+ (R02566, EC 1.2.1.8). Catalysed by betaine-aldehyde dehydrogenase: betB.

Methionine degradation (module M00035, partly present):
1) L-Methionine => S-Adenosyl-L-methionine. Orthophosphate + Diphosphate + S-Adenosyl-L-methionine <=> ATP + L-Methionine + H2O (R00177, EC 2.5.1.6). Catalysed by S-adenosylmethionine synthetase: G3A50_09235.
2) S-Adenosyl-L-methionine => S-Adenosyl-L-homocysteine. Reaction R04858. No gene is listed for this step.
3) S-Adenosyl-L-homocysteine => L-Homocysteine. S-Adenosyl-L-homocysteine + H2O <=> Adenosine + L-Homocysteine (R00192, EC 3.13.2.1). Catalysed by adenosylhomocysteinase: G3A50_12010.
4) L-Serine + L-Homocysteine => L-Cystathionine. Reaction R01290. No gene is listed for this step.

Further reactions:
- 5-Methyltetrahydrofolate <=> Tetrahydrofolate. 5-Methyltetrahydrofolate + L-Homocysteine <=> Tetrahydrofolate + L-Methionine (R00946, EC 2.1.1.13). Catalysed by 5-methyltetrahydrofolate--homocysteine methyltransferase: metH (G3A50_01770).
- 5,10-Methylenetetrahydrofolate <=> Dihydrofolate. dUMP + 5,10-Methylenetetrahydrofolate <=> Dihydrofolate + dTMP (R02101, EC 2.1.1.45). Catalysed by thymidylate synthase: G3A50_06610.
- Dihydrofolate <=> Tetrahydrofolate. Tetrahydrofolate + NAD+ <=> Dihydrofolate + NADH + H+ (R00936, EC 1.5.1.3). Catalysed by dihydrofolate reductase: G3A50_06585.
- Dihydrofolate <=> Tetrahydrofolate. Tetrahydrofolate + NADP+ <=> Dihydrofolate + NADPH + H+ (R00939, EC 1.5.1.3). Catalysed by dihydrofolate reductase: G3A50_06585.
- 5,10-Methylenetetrahydrofolate => 5-Methyltetrahydrofolate. 5-Methyltetrahydrofolate + NAD+ <=> 5,10-Methylenetetrahydrofolate + NADH + H+ (R07168, EC 1.5.1.54). Catalysed by methylenetetrahydrofolate reductase (NADH): metF (G3A50_01775).
- Folinic acid => 5,10-Methenyltetrahydrofolate. ATP + Folinic acid + H+ <=> ADP + Orthophosphate + 5,10-Methenyltetrahydrofolate (R02301, EC 6.3.3.2). Catalysed by 5-formyltetrahydrofolate cyclo-ligase: G3A50_06405.
- 5,10-Methenyltetrahydrofolate => Tetrahydrofolate. 5'-Phosphoribosylglycinamide + 5,10-Methenyltetrahydrofolate + H2O <=> 5'-Phosphoribosyl-N-formylglycinamide + Tetrahydrofolate (R04326, EC 2.1.2.2). Catalysed by phosphoribosylglycinamide formyltransferase 1: G3A50_01395.
- 10-Formyltetrahydrofolate => Tetrahydrofolate. 10-Formyltetrahydrofolate + H2O <=> Formate + Tetrahydrofolate (R00944, EC 3.5.1.10). Catalysed by formyltetrahydrofolate deformylase: purU (G3A50_15325).
- 10-Formyltetrahydrofolate <=> Tetrahydrofolate. 10-Formyltetrahydrofolate + 5'-Phosphoribosylglycinamide <=> Tetrahydrofolate + 5'-Phosphoribosyl-N-formylglycinamide (R04325, EC 2.1.2.2). Catalysed by phosphoribosylglycinamide formyltransferase 1: G3A50_01395.
- 10-Formyltetrahydrofolate <=> Tetrahydrofolate. 10-Formyltetrahydrofolate + 1-(5'-Phosphoribosyl)-5-amino-4-imidazolecarboxamide <=> Tetrahydrofolate + 1-(5'-Phosphoribosyl)-5-formamido-4-imidazolecarboxamide (R04560, EC 2.1.2.3). Catalysed by phosphoribosylaminoimidazolecarboxamide formyltransferase / IMP cyclohydrolase: purH (G3A50_05765).
- Folate => Tetrahydrofolate. Tetrahydrofolate + 2 NAD+ <=> Folate + 2 NADH + 2 H+ (R00937, EC 1.5.1.3). Catalysed by dihydrofolate reductase: G3A50_06585.
- Folate => Tetrahydrofolate. Tetrahydrofolate + 2 NADP+ <=> Folate + 2 NADPH + 2 H+ (R00940, EC 1.5.1.3). Catalysed by dihydrofolate reductase: G3A50_06585.
- Folate <=> Dihydrofolate. Dihydrofolate + NAD+ <=> Folate + NADH + H+ (R02235, EC 1.5.1.3). Catalysed by dihydrofolate reductase: G3A50_06585.
- Folate <=> Dihydrofolate. Dihydrofolate + NADP+ <=> Folate + NADPH + H+ (R02236, EC 1.5.1.3). Catalysed by dihydrofolate reductase: G3A50_06585.

Other genes on the map:
- G3A50_15000: dihydrolipoyl dehydrogenase [K00382; EC 1.8.1.4]
- lpdA (G3A50_19865): dihydrolipoyl dehydrogenase [K00382; EC 1.8.1.4]

Modules complete in this genome:
- Tetrahydrofolate biosynthesis, GTP => THF (M00126)
- C1-unit interconversion, prokaryotes (M00140)
- Betaine biosynthesis, choline => betaine (M00555)
